XMP biosynthesis via salvage pathway in Pseudomonas kielensis

Class: Purine metabolism. Proteins placed by automatic annotation (unreviewed entries).

Sub-pathway: XMP from xanthine
Step 1 of 1: xanthine phosphoribosyltransferase (EC 2.4.2.22). Genes: xpt (H7995_12415, A0A7X1GDS4)
  XMP + diphosphate = xanthine + 5-phospho-alpha-D-ribose 1-diphosphate [RHEA:10800]
